Organism: Bipolaris victoriae FI3. Proteins placed by automatic annotation (unreviewed entries).

Sub-pathway: dUMP from dCTP (dUTP route)
Step 2 of 2: dUTP diphosphatase (EC 3.6.1.23). Genes: COCVIDRAFT_27803 (W7EN31)
  dUTP + H2O = dUMP + diphosphate + H(+) [RHEA:10248]

Pathway: dUMP biosynthesis (pyrimidine metabolism) in Bipolaris victoriae FI3.
